Polyketide sugar unit biosynthesis - Nitrospina watsonii
KEGG pathway nwt00523
Organism: Nitrospina watsonii (Prokaryotes > Bacteria > Nitrospinota > Nitrospina)
Derived from the reference map by orthology, which does not show that the pathway is active here.
Class: Metabolism > Metabolism of terpenoids and polyketides

dTDP-L-Rha biosynthesis, Glc-1P => dTDP-L-Rha (module M00793, complete in this genome)
(1) D-Glucose 1-phosphate => dTDP-glucose. dTTP + D-Glucose 1-phosphate <=> Diphosphate + dTDP-glucose (R02328, EC 2.7.7.24). Catalysed by glucose-1-phosphate thymidylyltransferase: rfbA (NSPWAT_0630).
(2) dTDP-glucose => dTDP-4-oxo-6-deoxy-D-glucose. dTDP-glucose <=> dTDP-4-oxo-6-deoxy-D-glucose + H2O (R06513, EC 4.2.1.46). Catalysed by dTDP-glucose 4,6-dehydratase: NSPWAT_0306, rffG (NSPWAT_0631).
(3) dTDP-4-oxo-6-deoxy-D-glucose <=> dTDP-4-dehydro-beta-L-rhamnose (R06514, EC 5.1.3.13). Catalysed by dTDP-4-dehydrorhamnose 3,5-epimerase: rfbC (NSPWAT_2203).
(4) dTDP-4-dehydro-beta-L-rhamnose => dTDP-L-rhamnose. dTDP-L-rhamnose + NADP+ <=> dTDP-4-dehydro-beta-L-rhamnose + NADPH + H+ (R02777, EC 1.1.1.133). Catalysed by dTDP-4-dehydrorhamnose reductase: rfbD (NSPWAT_0629).

Modules complete in this genome
* dTDP-L-Rha biosynthesis, Glc-1P => dTDP-L-Rha (M00793)
